One subsystem of AGORA2 Loktanella vestfoldensis SMR4r, a genome-scale metabolic model of Loktanella vestfoldensis SMR4r, version 2.01: 30 reactions and 12 genes.
Reactions are grouped by the subsystem they have in other AGORA2 strains.

reaction | equation | compartment | EC | gene rule | PMID
3-deoxy-D-manno-octulosonic-acid 8-phosphate synthease, reversible | D-Arabinose 5-phosphate + H2O + Phosphoenolpyruvate <-> 3-Deoxy-D-manno-octulosonate 8-phosphate + phosphate | cytoplasm | 2.5.1.55 | LOKVESSMR4R_RS02780 | -
3-Deoxy-D-manno-octulosonate synthase | D-Arabinose + Pyruvate -> 3-Deoxy-D-manno-2-octulosonate | cytoplasm | 4.1.2.23 | - | -
3-deoxy-manno-octulosonate cytidylyltransferase | CTP + 3-Deoxy-D-manno-2-octulosonate -> CMP-3-deoxy-D-manno-octulosonate + Diphosphate | cytoplasm | 2.7.7.38 | LOKVESSMR4R_RS17430 | -
3-deoxy-D-manno-octulosonic acid transferase | CMP-3-deoxy-D-manno-octulosonate + KDO-lipid IV(A) <-> CMP + H+ + KDO(2)-lipid IV(A) | cytoplasm | 2.4.99.13 | LOKVESSMR4R_RS03510 or LOKVESSMR4R_RS18645 or LOKVESSMR4R_RS03515 | -
Endotoxin Synthesis (lauroyl transferase) | Dodecanoyl-ACP (n-C12:0ACP) + KDO(2)-lipid IV(A) -> acyl carrier protein + KDO(2)-lipid IV(A) with laurate | cytoplasm | 2.3.1.- | LOKVESSMR4R_RS08650 or LOKVESSMR4R_RS03075 | -
Endotoxin Synthesis (myristoyl transferase) | KDO(2)-lipid IV(A) with laurate + Myristoyl-ACP (n-C14:0ACP) -> acyl carrier protein + KDO(2)-lipid (A) | cytoplasm | 2.3.1.- | - | -
heptosyltransferase I (LPS core synthesis) | ADP-L-glycero-D-manno-heptose + KDO(2)-lipid (A) -> ADP + H+ + heptosyl-kdo2-lipidA | cytoplasm | 2.4.1.- | - | -
heptosyltransferase II (LPS core synthesis) | ADP-L-glycero-D-manno-heptose + heptosyl-kdo2-lipidA -> ADP + H+ + heptosyl-heptosyl-kdo2-lipidA | cytoplasm | 2.4.1.- | - | -
LPS heptose kinase I (LPS core synthesis) | ATP + heptosyl-heptosyl-kdo2-lipidA -> ADP + H+ + phospho-heptosyl-heptosyl-kdo2-lipidA | cytoplasm | 2.7.1.166 | - | -
heptosyltransferase III (LPS core synthesis) | ADP-L-glycero-D-manno-heptose + phospho-heptosyl-heptosyl-kdo2-lipidA -> ADP + H+ + heptosyl-phospho-heptosyl-heptosyl-kdo2-lipidA | cytoplasm | 2.4.1.- | - | -
LPS heptose kinase II (LPS core synthesis) | ATP + heptosyl-phospho-heptosyl-heptosyl-kdo2-lipidA -> ADP + H+ + phospho-heptosyl-phospho-heptosyl-heptosyl-kdo2-lipidA | cytoplasm | 2.7.1.167 | - | -
3-deoxy-D-manno-octulosonic acid transferase III (LPS core biosynthesis) | CMP-3-deoxy-D-manno-octulosonate + phospho-heptosyl-phospho-heptosyl-heptosyl-kdo2-lipidA -> CMP + H+ + kdo-phospho-heptosyl-phospho-heptosyl-heptosyl-kdo2-lipidA | cytoplasm | 2.4.99.12 | - | -
rhamnosyltransferase I (LPS core biosynthesis) | dTDP-L-rhamnose + kdo-phospho-heptosyl-phospho-heptosyl-heptosyl-kdo2-lipidA -> dTDP + H+ + inner core oligosaccharide lipid A (E coli) | cytoplasm | 2.4.1.- | - | -
glucosyltransferase I (LPS core synthesis) | inner core oligosaccharide lipid A (E coli) + UDPglucose -> glucosyl-inner core oligosaccharide lipid A + H+ + UDP | cytoplasm | 2.4.1.- | - | -
galactosyltransferase I (LPS core synthesis) | glucosyl-inner core oligosaccharide lipid A + UDPglucose -> galactosyl-glucosyl-inner core oligosaccharide lipid A + H+ + UDP | cytoplasm | 2.4.1.- | - | -
glucosyltransferase II (LPS core synthesis) | galactosyl-glucosyl-inner core oligosaccharide lipid A + UDPglucose -> glucosyl-galactosyl-glucosyl-inner core oligosaccharide lipid A + H+ + UDP | cytoplasm | 2.4.1.- | - | -
glucosyltransferase III (LPS core synthesis) | glucosyl-galactosyl-glucosyl-inner core oligosaccharide lipid A + UDPglucose -> glucosyl-glucosyl-galactosyl-glucosyl-inner core oligosaccharide lipid A + H+ + UDP | cytoplasm | 2.4.1.- | - | -
heptosyltransferase IV (LPS core synthesis) | ADP-L-glycero-D-manno-heptose + glucosyl-glucosyl-galactosyl-glucosyl-inner core oligosaccharide lipid A -> ADP + core oligosaccharide lipid A + H+ | cytoplasm | 2.4.1.56 | - | -
3-deoxy-D-manno-octulosonic acid transferase | CMP-3-deoxy-D-manno-octulosonate + 2,3,23-Tetrakis(beta-hydroxymyristoyl)-D-glucosaminyl-1,6-beta-D-glucosamine 1,4-bisphosphate -> CMP + H+ + KDO-lipid IV(A) | cytoplasm | 2.4.99.12 | LOKVESSMR4R_RS03510 or LOKVESSMR4R_RS03515 or LOKVESSMR4R_RS18645 | -
sedoheptulose 7-phosphate isomerase (reversible) | Sedoheptulose 7-phosphate <-> D-Glycero-D-manno-heptose 7-phosphate | cytoplasm | 5.3.1.- | - | -
D-glycero-D-manno-heptose 7-phosphate kinase | ATP + D-Glycero-D-manno-heptose 7-phosphate -> ADP + D-Glycero-D-manno-heptose 1,7-bisphosphate + H+ | cytoplasm | 2.7.1.167, 2.7.7.70 | - | -
D-glycero-D-manno-heptose 1,7-bisphosphate phosphatase | D-Glycero-D-manno-heptose 1,7-bisphosphate + H2O -> D-Glycero-D-manno-heptose 1-phosphate + phosphate | cytoplasm | 3.1.3.82, 3.1.3.83 | - | -
D-glycero-D-manno-hepose 1-phosphate adenyltransferase | ATP + D-Glycero-D-manno-heptose 1-phosphate + H+ -> ADP-D-glycero-D-manno-heptose + Diphosphate | cytoplasm | 2.7.1.167, 2.7.7.70 | - | -
ADP-D-glycero-D-manno-heptose epimerase | ADP-D-glycero-D-manno-heptose -> ADP-L-glycero-D-manno-heptose | cytoplasm | 5.1.3.20 | - | -
dTDP-4-dehydrorhamnose reductase, reversible | dTDP-4-dehydro-6-deoxy-L-mannose(2-) + H+ + NADPH <-> dTDP-L-rhamnose + NADP+ | cytoplasm | 1.1.1.133 | LOKVESSMR4R_RS05235 | -
UDP-3-O-acetylglucosamine deacetylase | H2O + UDP-3-O-(3-hydroxytetradecanoyl)-N-acetylglucosamine -> Acetate + UDP-3-O-(3-hydroxytetradecanoyl)-D-glucosamine | cytoplasm | 3.5.1.108 | LOKVESSMR4R_RS04970 | -
UDP-3-O-(3-hydroxymyristoyl)glucosamine acyltransferase | (R)-3-Hydroxytetradecanoyl-[acyl-carrier protein] + UDP-3-O-(3-hydroxytetradecanoyl)-D-glucosamine -> acyl carrier protein + H+ + UDP-2,3-bis(3-hydroxytetradecanoyl)glucosamine | cytoplasm | 2.3.1.191 | LOKVESSMR4R_RS06860 | -
Lipid A disaccaride synthase | 2,3-Bis(3-hydroxytetradecanoyl)-beta-D-glucosaminyl 1-phosphate + UDP-2,3-bis(3-hydroxytetradecanoyl)glucosamine -> H+ + Lipid A Disaccharide + UDP | cytoplasm | 2.4.1.182 | LOKVESSMR4R_RS06990 | -
Tetraacyldisaccharide 4kinase | ATP + Lipid A Disaccharide -> ADP + H+ + 2,3,23-Tetrakis(beta-hydroxymyristoyl)-D-glucosaminyl-1,6-beta-D-glucosamine 1,4-bisphosphate | cytoplasm | 2.7.1.130 | LOKVESSMR4R_RS18640 | -
UDP-sugar hydrolase | H2O + UDP-2,3-bis(3-hydroxytetradecanoyl)glucosamine -> 2 H+ + 2,3-Bis(3-hydroxytetradecanoyl)-beta-D-glucosaminyl 1-phosphate + UMP | cytoplasm | 3.6.1.45 | - | -

Subsystem: Lipopolysaccharide biosynthesis